# Apoptosis - fly - Culex quinquefasciatus (southern house mosquito)
KEGG pathway cqu04214
Organism: Culex quinquefasciatus (southern house mosquito) (Eukaryotes > Animals > Insects > Diptera)
Derived from the reference map by orthology, which does not show that the pathway is active here.
Class: Cellular Processes > Cell growth and death

Apoptosis, or programmed cell death, is a critical factor in homeostasis in all multicellular organisms, playing a crucial role in removing excess unwanted cells without stimulation of an immune response. Caspases are the central components of the apoptotic response. In Drosophila, Dark promotes activation of the initiator caspase Dronc. Drosophila inhibitor of apoptosis protein 1 (DIAP1) inhibits Dronc and the effector caspases Drice and Dcp-1. RHG family proteins such as Rpr, Hid, Grim, Sickle, and Jafrac-2 promote cell death, in part by disrupting DIAP1's ability to inhibit caspase activity. Proapoptotic proteins such as caspases and RHG proteins are regulated through multiple pathways. The Drosophila steroid hormone ecdysone mediates cell death by controling the up-regulation of a number of proapoptotic genes. Cytotoxic stress such as DNA damage can activate P53, which in turn induces the expression of RHG genes. Eiger can initiate cell death through an IAP-sensitive cell death pathway via JNK signaling. Hid, a member of the RHG family, is negatively regulated by the epidermal growth factor (EGF) receptor-dependent survival signaling and positively regulated by the tumor suppressors Hippo, Salvador, and Warts.

Interactions and regulation (reference wiring, genes placed by orthology)
  CpipJ_CPIJ002963 [NR1H1]/CpipJ_CPIJ016024 [NR2B4] induces expression of CpipJ_CPIJ002923 [DRONC], CpipJ_CPIJ003068 [ELF1_2_4], CpipJ_CPIJ003269 [BR-C] and CpipJ_CPIJ012997 [EIP93F].
  CpipJ_CPIJ012997 [EIP93F] induces expression of CpipJ_CPIJ002803 [APAF1], CpipJ_CPIJ002923 [DRONC], CpipJ_CPIJ000671 [CASP7] group (CpipJ_CPIJ000671 [CASP7], CpipJ_CPIJ008093 [CASP7], CpipJ_CPIJ008252 [CASP7], CpipJ_CPIJ008253 [CASP7], CpipJ_CPIJ008254 [CASP7], CpipJ_CPIJ009056 [CASP7], CpipJ_CPIJ009057 [CASP7]) and CpipJ_CPIJ012580 [STRICA].
  CpipJ_CPIJ003269 [BR-C] induces expression of CpipJ_CPIJ002923 [DRONC] and CpipJ_CPIJ000671 [CASP7] group.
  CpipJ_CPIJ003068 [ELF1_2_4] induces expression of CpipJ_CPIJ000671 [CASP7] group.
  CpipJ_CPIJ002200 [BOK] inhibits CpipJ_CPIJ002201 [BUFFY].
  CpipJ_CPIJ002201 [BUFFY] inhibits the complex of CpipJ_CPIJ012794 [DNM1L] + CpipJ_CPIJ002200 [BOK].
  CpipJ_CPIJ002201 [BUFFY] indirectly inhibits CpipJ_CPIJ002803 [APAF1].
  CpipJ_CPIJ002803 [APAF1] activates CpipJ_CPIJ002923 [DRONC].
  CpipJ_CPIJ002923 [DRONC] activates CpipJ_CPIJ000671 [CASP7] group.
  CpipJ_CPIJ000671 [CASP7] group inhibits CpipJ_CPIJ004906 [EGD1]/CpipJ_CPIJ017403 [EGD1], CpipJ_CPIJ003869 [LMNB]/CpipJ_CPIJ010129 [LMNB], CpipJ_CPIJ000689 [EIF5] and CpipJ_CPIJ012304 [PARP1].
  CpipJ_CPIJ018256 [EIF2AK3] activates CpipJ_CPIJ010022 [ATF4].
  CpipJ_CPIJ014995 [CASP8] activates CpipJ_CPIJ000671 [CASP7] group.
  CpipJ_CPIJ009203 [EGFR] activates CpipJ_CPIJ006054 [KRAS].
  CpipJ_CPIJ006054 [KRAS] activates CpipJ_CPIJ004499 [BRAF].
  CpipJ_CPIJ004499 [BRAF] activates CpipJ_CPIJ005303 [ERK].
  CpipJ_CPIJ005312 [TRAF4] activates CpipJ_CPIJ008487 [MAP3K5].
  CpipJ_CPIJ008487 [MAP3K5] indirectly activates CpipJ_CPIJ001156 [JNK] group (CpipJ_CPIJ001156 [JNK], CpipJ_CPIJ001157 [JNK], CpipJ_CPIJ001158 [JNK], CpipJ_CPIJ017823 [JNK]).
  CpipJ_CPIJ001156 [JNK] group activates CpipJ_CPIJ000084 [JUN] and CpipJ_CPIJ003767 [FOSLN] by phosphorylation.
  CpipJ_CPIJ003767 [FOSLN] induces expression of CpipJ_CPIJ008018 [DUSP10].
  CpipJ_CPIJ008018 [DUSP10] inhibits CpipJ_CPIJ001156 [JNK] group.
  CpipJ_CPIJ000084 [JUN] induces expression of CpipJ_CPIJ008018 [DUSP10].
  CpipJ_CPIJ001772 [ATM]/CpipJ_CPIJ001777 [ATM] activates CpipJ_CPIJ002758 [TP63].
  CpipJ_CPIJ002521 [ATR] activates CpipJ_CPIJ002758 [TP63].
  CpipJ_CPIJ011491 [EGR] activates CpipJ_CPIJ017286 [WGN].
  CpipJ_CPIJ006370 [MAP3K7] activates CpipJ_CPIJ008931 [MAP2K7] by phosphorylation.
  CpipJ_CPIJ008931 [MAP2K7] activates CpipJ_CPIJ001156 [JNK] group by phosphorylation.

Genes
  CpipJ_CPIJ002963: ecdysone receptor [K14034]
  CpipJ_CPIJ016024: retinoid x receptor [K14030]
  CpipJ_CPIJ002923: caspase-1 [K20009; EC 3.4.22.-]
  CpipJ_CPIJ003068: conserved hypothetical protein [K09428]
  CpipJ_CPIJ003269: broad complex Z4 [K02174]
  CpipJ_CPIJ012997: Eip93F [K20015]
  CpipJ_CPIJ000671: caspase [K04397; EC 3.4.22.60]
  CpipJ_CPIJ008093: caspase-1 [K04397; EC 3.4.22.60]
  CpipJ_CPIJ008252: caspase [K04397; EC 3.4.22.60]
  CpipJ_CPIJ008253: caspase-1 [K04397; EC 3.4.22.60]
  CpipJ_CPIJ008254: caspase-2 [K04397; EC 3.4.22.60]
  CpipJ_CPIJ009056: caspase-3 [K04397; EC 3.4.22.60]
  CpipJ_CPIJ009057: caspase-3 [K04397; EC 3.4.22.60]
  CpipJ_CPIJ002803: conserved hypothetical protein [K02084]
  CpipJ_CPIJ012580: Caspase-3 [K20010; EC 3.4.22.-]
  CpipJ_CPIJ002200: Bcl-2 associated protein [K02561]
  CpipJ_CPIJ002201: buffy [K20017]
  CpipJ_CPIJ012794: dynamin [K17065; EC 3.6.5.5]
  CpipJ_CPIJ013828: conserved hypothetical protein [K06030; EC 3.6.5.-]
  CpipJ_CPIJ018960: conserved hypothetical protein [K06030; EC 3.6.5.-]
  CpipJ_CPIJ010388: cytochrome c-2 [K08738]
  CpipJ_CPIJ019024: cytochrome c [K08738]
  CpipJ_CPIJ004804: translocator protein [K05770]
  CpipJ_CPIJ009681: translocator protein [K05770]
  CpipJ_CPIJ009682: translocator protein [K05770]
  CpipJ_CPIJ009683: translocator protein [K05770]
  CpipJ_CPIJ010872: translocator protein [K05770]
  CpipJ_CPIJ018964: translocator protein [K05770]
  CpipJ_CPIJ020106: translocator protein [K05770]
  CpipJ_CPIJ002642: apoptosis-inducing factor 1, mitochondrial [K04727; EC 1.-.-.-]
  CpipJ_CPIJ000514: conserved hypothetical protein [K07870; EC 3.6.5.-]
  CpipJ_CPIJ002689: survivin [K10586; EC 2.3.2.23]
  CpipJ_CPIJ011413: peroxiredoxin-4 [K03386; EC 1.11.1.24]
  CpipJ_CPIJ018256: eukaryotic translation initiation factor 2 alpha kinase PEK [K08860; EC 2.7.11.1]
  CpipJ_CPIJ010022: activating transcription factor [K04374]
  CpipJ_CPIJ005160: serine protease htra2 [K08669; EC 3.4.21.108]
  CpipJ_CPIJ019291: serine protease htra2 [K08669; EC 3.4.21.108]
  CpipJ_CPIJ014995: caspase-8 [K04398; EC 3.4.22.61]
  CpipJ_CPIJ004906: transcription factor BTF3 [K01527]
  CpipJ_CPIJ017403: transcription factor btf3 [K01527]
  CpipJ_CPIJ000689: eukaryotic translation initiation factor 5 [K03262]
  CpipJ_CPIJ003869: lamin Dm0 [K07611]
  CpipJ_CPIJ010129: lamin [K07611]
  CpipJ_CPIJ012304: poly [K24070; EC 2.4.2.30]
  CpipJ_CPIJ009203: melanoma receptor tyrosine-protein kinase [K04361; EC 2.7.10.1]
  CpipJ_CPIJ006054: ras [K07827]
  CpipJ_CPIJ004499: raf [K04365; EC 2.7.11.1]
  CpipJ_CPIJ005303: shaggy-like protein kinase [K04371; EC 2.7.11.24]
  CpipJ_CPIJ000288: serine/threonine-protein kinase 3 [K04412]
  CpipJ_CPIJ006349: scaffold protein salvador [K16686]
  CpipJ_CPIJ014837: serine/threonine protein kinase lats [K08791; EC 2.7.11.1]
  CpipJ_CPIJ005312: tnf receptor associated factor [K09848]
  CpipJ_CPIJ008487: mitogen activated protein kinase kinase kinase 5, mapkkk5, mekk5 [K04426; EC 2.7.11.25]
  CpipJ_CPIJ011491: conserved hypothetical protein [K16678]
  CpipJ_CPIJ017286: conserved hypothetical protein [K16679]
  CpipJ_CPIJ006370: tak1 [K04427; EC 2.7.11.25]
  CpipJ_CPIJ000820: conserved hypothetical protein [K04404]
  CpipJ_CPIJ008931: dual specificity mitogen-activated protein kinase kinase hemipterous [K04431; EC 2.7.12.2]
  CpipJ_CPIJ001156: mitogen-activated protein kinase 8 [K04440; EC 2.7.11.24]
  CpipJ_CPIJ001157: jnk [K04440; EC 2.7.11.24]
  CpipJ_CPIJ001158: jnk [K04440; EC 2.7.11.24]
  CpipJ_CPIJ017823: stress-activated protein kinase JNK [K04440; EC 2.7.11.24]
  CpipJ_CPIJ000084: jun [K04448]
  CpipJ_CPIJ003767: conserved hypothetical protein [K09031]
  CpipJ_CPIJ008018: dual specificity protein phosphatase [K20216; EC 3.1.3.16, 3.1.3.48]
  CpipJ_CPIJ001772: ataxia telangiectasia mutated [K04728; EC 2.7.11.1]
  CpipJ_CPIJ001777: ataxia telangiectasia mutated [K04728; EC 2.7.11.1]
  CpipJ_CPIJ002521: esr1 protein [K06640; EC 2.7.11.1]
  CpipJ_CPIJ002758: cellular tumor antigen p53 [K10149]

Compounds on the reference map, across all species
Ecdysone

Related pathways
  Hippo signaling pathway - fly
